# Pyruvate metabolism - Acidaminococcus intestini
KEGG pathway ain00620
Organism: Acidaminococcus intestini (Prokaryotes > Bacteria > other Bacillota > Acidaminococcus)
The steps and any description are KEGG's general ones. This genome's genes are matched to them by orthology.
Class: Metabolism > Carbohydrate metabolism

## Phosphate acetyltransferase-acetate kinase pathway, acetyl-CoA => acetate (module M00579, complete in this genome)
(1) Acetyl-CoA <=> Acetyl phosphate. Acetyl-CoA + Orthophosphate <=> CoA + Acetyl phosphate (R00230, EC 2.3.1.8). Catalysed by phosphate acetyltransferase: pta (Acin_2042).
(2) Acetyl phosphate <=> Acetate. ATP + Acetate <=> ADP + Acetyl phosphate (R00315, EC 2.7.2.1). Catalysed by acetate kinase: ackA (Acin_1629).

## Further reactions
  Pyruvate <=> Acetyl-CoA. 2 Reduced ferredoxin + Acetyl-CoA + CO2 + 2 H+ <=> 2 Oxidized ferredoxin + Pyruvate + CoA (R01196, EC 1.2.7.1, 1.2.7.11). Catalysed by 2-oxoglutarate/2-oxoacid ferredoxin oxidoreductase subunit alpha: korA (Acin_0621), korA (Acin_1568); 2-oxoglutarate/2-oxoacid ferredoxin oxidoreductase subunit beta: korB (Acin_0622), korB (Acin_1567); pyruvate-ferredoxin/flavodoxin oxidoreductase: Acin_0057, Acin_1089, Acin_2032, Acin_2290.
  Pyruvate <=> Acetyl-CoA. Pyruvate + CoA + Oxidized flavodoxin <=> Acetyl-CoA + CO2 + Reduced flavodoxin (R10866, EC 1.2.8.1). Catalysed by pyruvate-ferredoxin/flavodoxin oxidoreductase: Acin_0057, Acin_1089, Acin_2032, Acin_2290.
  Pyruvate <=> Phosphoenolpyruvate. ATP + Pyruvate + H2O <=> AMP + Phosphoenolpyruvate + Orthophosphate (R00199, EC 2.7.9.2). Catalysed by pyruvate, water dikinase: ppsA (Acin_2168).
  Phosphoenolpyruvate => Pyruvate. ATP + Pyruvate <=> ADP + Phosphoenolpyruvate (R00200, EC 2.7.1.40). Catalysed by pyruvate kinase: pyk (Acin_1656).
  Acetyl-CoA => Acetoacetyl-CoA. 2 Acetyl-CoA <=> CoA + Acetoacetyl-CoA (R00238, EC 2.3.1.9). Catalysed by acetyl-CoA C-acetyltransferase: Acin_0440, atoB (Acin_0719).
  (S)-Malate <=> Pyruvate. (S)-Malate + NAD+ <=> Pyruvate + CO2 + NADH + H+ (R00214, EC 1.1.1.38). Catalysed by malate dehydrogenase (oxaloacetate-decarboxylating): sfcA (Acin_1699).
  Pyruvate => Oxaloacetate. ATP + Pyruvate + HCO3- <=> ADP + Orthophosphate + Oxaloacetate (R00344, EC 6.4.1.1). Catalysed by pyruvate carboxylase: pyc (Acin_0904); pyruvate carboxylase subunit B: oadA (Acin_1086).
  Acetyl-CoA => alpha-Isopropylmalate. alpha-Isopropylmalate + CoA <=> Acetyl-CoA + 3-Methyl-2-oxobutanoic acid + H2O (R01213, EC 2.3.3.13). Catalysed by 2-isopropylmalate synthase: leuA (Acin_2404).
  (R)-Lactate => Pyruvate. (R)-Lactate + 2 NAD+ + 2 Reduced ferredoxin <=> Pyruvate + 2 NADH + 2 Oxidized ferredoxin (R13049, EC 1.1.1.436). Catalysed by lactate dehydrogenase (NAD+,ferredoxin) subunit LctD: glcD (Acin_2227).
  Oxaloacetate <=> Phosphoenolpyruvate. ATP + Oxaloacetate <=> ADP + Phosphoenolpyruvate + CO2 (R00341, EC 4.1.1.49). Catalysed by phosphoenolpyruvate carboxykinase (ATP): pckA (Acin_0475).
  Phosphoenolpyruvate => Pyruvate. Nucleoside triphosphate + Pyruvate <=> NDP + Phosphoenolpyruvate (R02320, EC 2.7.1.40). Catalysed by pyruvate kinase: pyk.
  Oxaloacetate => Pyruvate. Oxaloacetate + 2 Sodium cation <=> Pyruvate + CO2 + 2 Sodium cation (R12212, EC 7.2.4.2). Catalysed by oxaloacetate decarboxylase (Na+ extruding) subunit alpha: oadA (Acin_0943); carboxybiotin decarboxylase: oadB (Acin_0298).
  (S)-Malate <=> Fumarate. (S)-Malate <=> Fumarate + H2O (R01082, EC 4.2.1.2). Catalysed by fumarate hydratase, class II: fumC (Acin_2402).
  (S)-Malate => (S)-Lactate. (S)-Malate <=> (S)-Lactate + CO2 (R11074, EC 4.1.1.101). Catalysed by malolactic enzyme: sfcA (Acin_1469).
  (S)-Lactate <=> Pyruvate. (S)-Lactate + NAD+ <=> Pyruvate + NADH + H+ (R00703, EC 1.1.1.27). Catalysed by L-lactate dehydrogenase: ldh (Acin_0505), ldh (Acin_2417).
  (S)-Lactate <=> (R)-Lactate (R01450, EC 5.1.2.1). Catalysed by lactate racemase: Acin_0508.
  (S)-Lactate => Pyruvate. (S)-Lactate + 2 NAD+ + 2 Reduced ferredoxin <=> Pyruvate + 2 NADH + 2 Oxidized ferredoxin (R13050, EC 1.1.1.436). Catalysed by lactate dehydrogenase (NAD+,ferredoxin) subunit LctD: glcD.
  Acetaldehyde <=> Acetate. Acetaldehyde + NAD+ + H2O <=> Acetate + NADH + H+ (R00710, EC 1.2.1.3). Catalysed by aldehyde dehydrogenase (NAD+): Acin_0724, Acin_2364.
  (R)-S-Lactoylglutathione => (R)-Lactate. (R)-S-Lactoylglutathione + H2O <=> Glutathione + (R)-Lactate (R01736, EC 3.1.2.6). Catalysed by hydroxyacylglutathione hydrolase: gloB (Acin_0644).
  Methylglyoxal => (R)-Lactate. (R)-Lactate <=> Methylglyoxal + H2O (R09796, EC 4.2.1.130). Catalysed by D-lactate dehydratase / protein deglycase: Acin_1683.
  (R)-S-Lactoylglutathione <=> Methylglyoxal. (R)-S-Lactoylglutathione <=> Glutathione + Methylglyoxal (R02530, EC 4.4.1.5). Catalysed by lactoylglutathione lyase: Acin_1474.

## Modules complete in this genome
  Phosphate acetyltransferase-acetate kinase pathway, acetyl-CoA => acetate (M00579)
  Pyruvate oxidation, pyruvate => acetyl-CoA (M00307)
